Organism: Aminobacter aganoensis. Proteins placed by automatic annotation (unreviewed entries).

Sub-pathway: IMP from 5-formamido-1-(5-phospho-D-ribosyl)imidazole-4-carboxamide
Step 1 of 1: IMP cyclohydrolase (EC 3.5.4.10); phosphoribosylaminoimidazolecarboxamide formyltransferase (EC 2.1.2.3). Genes: purH (GGR00_003349, A0A7X0KLX8)
  IMP + H2O = 5-formamido-1-(5-phospho-D-ribosyl)imidazole-4-carboxamide [RHEA:18445]
  (6R)-10-formyltetrahydrofolate + 5-amino-1-(5-phospho-beta-D-ribosyl)imidazole-4-carboxamide = 5-formamido-1-(5-phospho-D-ribosyl)imidazole-4-carboxamide + (6S)-5,6,7,8-tetrahydrofolate [RHEA:22192]

Sub-pathway: N(1)-(5-phospho-D-ribosyl)glycinamide from 5-phospho-alpha-D-ribose 1-diphosphate
Step 1 of 2: amidophosphoribosyltransferase (EC 2.4.2.14). Genes: purF (GGR00_001031, A0A7X0KJK6)
  5-phospho-beta-D-ribosylamine + L-glutamate + diphosphate = 5-phospho-alpha-D-ribose 1-diphosphate + L-glutamine + H2O [RHEA:14905]
Step 2 of 2: phosphoribosylamine--glycine ligase (EC 6.3.4.13). Genes: purD (GGR00_001406, A0A7X0KK28)
  5-phospho-beta-D-ribosylamine + glycine + ATP = N(1)-(5-phospho-beta-D-ribosyl)glycinamide + ADP + phosphate + H(+) [RHEA:17453]

Sub-pathway: N(2)-formyl-N(1)-(5-phospho-D-ribosyl)glycinamide from N(1)-(5-phospho-D-ribosyl)glycinamide (10-formyl THF route)
Step 1 of 1: phosphoribosylglycinamide formyltransferase 1 (EC 2.1.2.2). Genes: purN (GGR00_000981, A0A7X0F583)
  N(1)-(5-phospho-beta-D-ribosyl)glycinamide + (6R)-10-formyltetrahydrofolate = N(2)-formyl-N(1)-(5-phospho-beta-D-ribosyl)glycinamide + (6S)-5,6,7,8-tetrahydrofolate + H(+) [RHEA:15053]

Sub-pathway: 5-amino-1-(5-phospho-D-ribosyl)imidazole from N(2)-formyl-N(1)-(5-phospho-D-ribosyl)glycinamide
Step 1 of 2: phosphoribosylformylglycinamidine synthase (EC 6.3.5.3). Genes: purL (GGR00_000452, A0A7X0F439), purS (GGR00_000447, A0A7X0KIL3)
  N(2)-formyl-N(1)-(5-phospho-beta-D-ribosyl)glycinamide + L-glutamine + ATP + H2O = 2-formamido-N(1)-(5-O-phospho-beta-D-ribosyl)acetamidine + L-glutamate + ADP + phosphate + H(+) [RHEA:17129]
Step 1 of 2: phosphoribosylformylglycinamidine synthase (EC 6.3.5.3); glutaminase (EC 3.5.1.2). Genes: purQ (GGR00_000449, A0A7X0F424)
  N(2)-formyl-N(1)-(5-phospho-beta-D-ribosyl)glycinamide + L-glutamine + ATP + H2O = 2-formamido-N(1)-(5-O-phospho-beta-D-ribosyl)acetamidine + L-glutamate + ADP + phosphate + H(+) [RHEA:17129]
  L-glutamine + H2O = L-glutamate + NH4(+) [RHEA:15889]
Step 2 of 2: phosphoribosylformylglycinamidine cyclo-ligase (EC 6.3.3.1). Genes: purM (GGR00_000980, A0A7X0F501)
  2-formamido-N(1)-(5-O-phospho-beta-D-ribosyl)acetamidine + ATP = 5-amino-1-(5-phospho-beta-D-ribosyl)imidazole + ADP + phosphate + H(+) [RHEA:23032]

Sub-pathway: 5-amino-1-(5-phospho-D-ribosyl)imidazole-4-carboxylate from 5-amino-1-(5-phospho-D-ribosyl)imidazole (N5-CAIR route)
Step 1 of 2: 5-(carboxyamino)imidazole ribonucleotide synthase (EC 6.3.4.18). Genes: purK (GGR00_005665, A0A7X0KP51)
  5-amino-1-(5-phospho-beta-D-ribosyl)imidazole + hydrogencarbonate + ATP = 5-carboxyamino-1-(5-phospho-D-ribosyl)imidazole + ADP + phosphate + 2 H(+) [RHEA:19317]
Step 2 of 2: 5-(carboxyamino)imidazole ribonucleotide mutase (EC 5.4.99.18). Genes: purE (GGR00_005664, A0A7X0KP49)
  5-carboxyamino-1-(5-phospho-D-ribosyl)imidazole + H(+) = 5-amino-1-(5-phospho-D-ribosyl)imidazole-4-carboxylate [RHEA:13193]

Sub-pathway: 5-amino-1-(5-phospho-D-ribosyl)imidazole-4-carboxamide from 5-amino-1-(5-phospho-D-ribosyl)imidazole-4-carboxylate
Step 1 of 2: phosphoribosylaminoimidazolesuccinocarboxamide synthase (EC 6.3.2.6). Genes: purC (GGR00_000446, A0A7X0KIK5)
  5-amino-1-(5-phospho-D-ribosyl)imidazole-4-carboxylate + L-aspartate + ATP = (2S)-2-[5-amino-1-(5-phospho-beta-D-ribosyl)imidazole-4-carboxamido]succinate + ADP + phosphate + 2 H(+) [RHEA:22628]
Step 2 of 2: adenylosuccinate lyase (EC 4.3.2.2). Genes: GGR00_002322 (A0A7X0KL00)
  (2S)-2-[5-amino-1-(5-phospho-beta-D-ribosyl)imidazole-4-carboxamido]succinate = 5-amino-1-(5-phospho-beta-D-ribosyl)imidazole-4-carboxamide + fumarate [RHEA:23920]
  N(6)-(1,2-dicarboxyethyl)-AMP = fumarate + AMP [RHEA:16853]

Sub-pathway: formate from 10-formyl-5,6,7,8-tetrahydrofolate
Step 1 of 1: formyltetrahydrofolate deformylase (EC 3.5.1.10). Genes: purU (GGR00_004284, A0A7X0KMT5)
  (6R)-10-formyltetrahydrofolate + H2O = (6S)-5,6,7,8-tetrahydrofolate + formate + H(+) [RHEA:19833]

Pathway: IMP biosynthesis via de novo pathway (purine metabolism) in Aminobacter aganoensis.
